GMP biosynthesis in Paramixta manurensis

Class: Purine metabolism. Proteins placed by automatic annotation (unreviewed entries).

Sub-pathway: GMP from XMP (L-Gln route)
Step 1 of 1: GMP synthase (glutamine-hydrolyzing) (EC 6.3.5.2). Genes: guaA (PMPD1_3287, A0A6M8UKB5)
  XMP + L-glutamine + ATP + H2O = GMP + L-glutamate + AMP + diphosphate + 2 H(+) [RHEA:11680]
